MapMan bin: Amino acid metabolism > biosynthesis > aspartate family > aspartate-derived amino acids > threonine > threonine synthase
Species: Punica granatum
Database: MapMan bin assignment (PLAZA 5.0)
Identifier: 4.1.2.2.7.1
Parent bin: Amino acid metabolism > biosynthesis > aspartate family > aspartate-derived amino acids > threonine

Genes assigned to this bin (2):
- PGR102G1947
- PGR142G1661
